Metabolic network rhea_SYNY3 of Synechocystis sp. (strain ATCC 27184 / PCC 6803 / Kazusa): one group of reactions.

- hydroperoxy fatty acid reductase: NADP(+) + a hydroxy polyunsaturated fatty acid + H2O <=> NADPH + a hydroperoxy polyunsaturated fatty acid [generic compartment 1]. Genes: gpx1 or gpx2
- thioredoxin-dependent peroxiredoxin: [thioredoxin]-dithiol + a hydroperoxide <=> [thioredoxin]-disulfide + an alcohol + H2O [generic compartment 1]. Genes: sll0755
- glutathione-dependent peroxiredoxin: an alcohol + glutathione disulfide + H2O <=> a hydroperoxide + 2 glutathione [generic compartment 1]. Genes: sll1621
- catalase peroxidase: AH2 + H2O2 <=> A + 2 H2O [generic compartment 1]. Genes: katG
- catalase peroxidase: 2 H2O2 <=> O2 + 2 H2O [generic compartment 1]. Genes: katG

Group: Oxidoreductases: acting on a peroxide as acceptor (EC 1.11)
